Caffeine metabolism - Diprion similis
KEGG pathway dsm00232
Organism: Diprion similis (Eukaryotes > Animals > Insects > Hymenoptera)
Projected from a reference pathway through KEGG orthologs, so not all of it need apply to this organism.
Class: Metabolism > Biosynthesis of other secondary metabolites

[Reactions]
* 1-Methylxanthine => 1-Methyluric acid. 1-Methylxanthine + H2O + Oxygen <=> 1-Methyluric acid + Hydrogen peroxide (R07942, EC 1.17.3.2). Catalysed by xanthine dehydrogenase/oxidase: ry (124407159), 124410828.
* 1,3,7-Trimethyluric acid => 3,6,8-Trimethylallantoin. 1,3,7-Trimethyluric acid + Oxygen + 2 H2O <=> 3,6,8-Trimethylallantoin + CO2 + Hydrogen peroxide (R07981, EC 1.7.3.3). Catalysed by urate oxidase: 124405575.
* 1,7-Dimethylxanthine => 1,7-Dimethyluric acid. 1,7-Dimethylxanthine + Oxygen + H2O <=> 1,7-Dimethyluric acid + Hydrogen peroxide (R07977, EC 1.17.3.2). Catalysed by xanthine dehydrogenase/oxidase: ry, 124410828.
* Theobromine => 3,7-Dimethyluric acid. Theobromine + H2O + Oxygen <=> 3,7-Dimethyluric acid + Hydrogen peroxide (R07978, EC 1.17.3.2). Catalysed by xanthine dehydrogenase/oxidase: ry, 124410828.
* 7-Methylxanthine => 7-Methyluric acid. 7-Methylxanthine + Oxygen + H2O <=> 7-Methyluric acid + Hydrogen peroxide (R07979, EC 1.17.3.2). Catalysed by xanthine dehydrogenase/oxidase: ry, 124410828.
